Organism: Vanilla planifolia
Source: MapMan bin assignment (PLAZA 5.0)

Genes assigned to this bin (7):
HPP92_004111, HPP92_002595, HPP92_027221, HPP92_005399, HPP92_013339, HPP92_008970, HPP92_004079

MapMan bin: Cell cycle organisation > cell cycle control > cyclin-dependent regulation > cyclin-dependent protein kinase inhibitor activities > inhibitor (KRP/ICK)
Identifier: 13.1.1.3.1
Parent bin: Cell cycle organisation > cell cycle control > cyclin-dependent regulation > cyclin-dependent protein kinase inhibitor activities
